Organism: Penicillium steckii. Proteins placed by automatic annotation (unreviewed entries).

Member: enoyl-CoA hydratase 2 (EC 4.2.1.119); (3R)-hydroxyacyl-CoA dehydrogenase (EC 1.1.1.n12). Genes: PENSTE_c023G03485 (A0A1V6SRV1)
  a (3R)-3-hydroxyacyl-CoA = a (2E)-enoyl-CoA + H2O [RHEA:26526]
  a (3R)-3-hydroxyacyl-CoA + NAD(+) = a 3-oxoacyl-CoA + NADH + H(+) [RHEA:32711]
Other members. Genes: PENSTE_c029G02675 (A0A1V6SN96)

Pathway: fatty acid beta-oxidation (lipid metabolism) in Penicillium steckii.
